# Protein phosphatase 1 regulatory subunit 12B (Protein phosphatase 1 regulatory subunit 12A, Ppp1r12a, UniProt Q9WU33)

Organism: Rattus norvegicus

## Function
Key regulator of protein phosphatase 1C (PPP1C). Mediates binding to myosin. As part of the PPP1C complex, involved in dephosphorylation of PLK1. Capable of inhibiting HIF1AN-dependent suppression of HIF1A activity (By similarity).

## Regulation
Protein phosphatase 1 regulatory subunit 12B activates (+) Myosin regulatory light chain 2, ventricular/cardiac muscle isoform